Organism: Natronomonas salsuginis. Proteins placed by automatic annotation (unreviewed entries).

Sub-pathway: AMP from IMP
Step 1 of 2: adenylosuccinate synthase (EC 6.3.4.4). Genes: purA (DM868_06605, A0A4U5JAH4)
  IMP + L-aspartate + GTP = N(6)-(1,2-dicarboxyethyl)-AMP + GDP + phosphate + 2 H(+) [RHEA:15753]
Step 2 of 2: adenylosuccinate lyase (EC 4.3.2.2). Genes: purB (DM868_13630, A0A4U5J888), purB (DM868_12660, A0A4U5JB76)
  N(6)-(1,2-dicarboxyethyl)-AMP = fumarate + AMP [RHEA:16853]
  (2S)-2-[5-amino-1-(5-phospho-beta-D-ribosyl)imidazole-4-carboxamido]succinate = 5-amino-1-(5-phospho-beta-D-ribosyl)imidazole-4-carboxamide + fumarate [RHEA:23920]

Pathway: AMP biosynthesis via de novo pathway (purine metabolism) in Natronomonas salsuginis.
